Coenzyme A biosynthesis in Granulicatella adiacens ATCC 49175

Class: Cofactor biosynthesis. Proteins placed by automatic annotation (unreviewed entries).

Sub-pathway: CoA from (R)-pantothenate
Step 1 of 5: pantothenate kinase (EC 2.7.1.33). Genes: coaA (HMPREF0444_1458, C8NHR3)
  (R)-pantothenate + ATP = (R)-4'-phosphopantothenate + ADP + H(+) [RHEA:16373]
Step 3 of 5: phosphopantothenoylcysteine decarboxylase (EC 4.1.1.36); phosphopantothenate--cysteine ligase (CTP) (EC 6.3.2.5). Genes: coaBC (HMPREF0444_0849, C8NG04)
  N-[(R)-4-phosphopantothenoyl]-L-cysteine + H(+) = (R)-4'-phosphopantetheine + CO2 [RHEA:16793]
  (R)-4'-phosphopantothenate + L-cysteine + CTP = N-[(R)-4-phosphopantothenoyl]-L-cysteine + CMP + diphosphate + H(+) [RHEA:19397]
Step 4 of 5: pantetheine-phosphate adenylyltransferase (EC 2.7.7.3). Genes: coaD (HMPREF0444_1123, C8NGS8)
  (R)-4'-phosphopantetheine + ATP + H(+) = 3'-dephospho-CoA + diphosphate [RHEA:19801]
Step 5 of 5: dephospho-CoA kinase (EC 2.7.1.24). Genes: coaE (HMPREF0444_0862, C8NG17)
  3'-dephospho-CoA + ATP = ADP + CoA + H(+) [RHEA:18245]
